Organism: Clostridium combesii. Proteins placed by automatic annotation (unreviewed entries).

Sub-pathway: FMN from riboflavin (ATP route)
Step 1 of 1: riboflavin kinase (EC 2.7.1.26); FAD synthase (EC 2.7.7.2). Genes: CS538_16620 (A0A2G7H6S4)
  riboflavin + ATP = FMN + ADP + H(+) [RHEA:14357]
  FMN + ATP + H(+) = FAD + diphosphate [RHEA:17237]

Pathway: FMN biosynthesis (cofactor biosynthesis) in Clostridium combesii.
